Pathway: Measles - Myotis daubentonii (Daubenton's bat)
KEGG pathway mdt05162
Organism: Myotis daubentonii (Daubenton's bat) (Eukaryotes > Animals > Mammals > Chiroptera)
Derived from the reference map by orthology, which does not show that the pathway is active here.
Class: Human Diseases > Infectious disease: viral

Interactions and regulation (reference wiring, genes placed by orthology)
  Key: -> activation, -| inhibition, => induced expression, =| repressed expression, --- binding, -+- dissociation, ..> indirect effect, -/- lost interaction, ... state change.
  132211820 [CD46]/132221094 [CD46]/132221249 [CD46] --- MSN
  RIGI -> MAVS
  MAVS -> TRAF3; CHUK/IKBKB/IKBKG
  TRAF3 -> the complex of IKBKE + TBK1
  the complex of IKBKE + TBK1 -> IRF3 (phosphorylation)
  IRF3 => 132211867 [IFNA] group (132211867 [IFNA], 132211868 [IFNA], 132211869 [IFNA], 132211870 [IFNA]); IFNB1
  CHUK/IKBKB/IKBKG -> NFKBIB/NFKBIA
  IFIH1 -> MAVS
  NFKB1/RELA => 132211867 [IFNA] group; IFNB1
  TLR2/TLR4 -> MYD88
  MYD88 -> IRAK1/IRAK4
  IRAK1/IRAK4 -> TRAF6
  TRAF6 -> the complex of MAP3K7 + TAB2
  the complex of MAP3K7 + TAB2 -> CHUK/IKBKB/IKBKG (phosphorylation)
  the complex of MAP3K7 + TAB2 -> MAPK8/MAPK10/MAPK9 (indirect effect)
  MAPK8/MAPK10/MAPK9 -> JUN/FOS
  JUN/FOS => IL1A/IL1B; IL6; IL12A/IL12B
  TLR7/TWF2 -> MYD88
  IRAK1/IRAK4 -> IRF7
  IRF7 => 132211867 [IFNA] group; IFNB1
  IFNB1 group (IFNB1, 132211867 [IFNA], 132211868 [IFNA], 132211869 [IFNA], 132211870 [IFNA]) -> IFNAR1/IFNAR2
  IFNAR1/IFNAR2 --- JAK1/TYK2
  JAK1/TYK2 -> STAT1/STAT2 (phosphorylation)
  STAT1/STAT2 --- IRF9
  IRF9 => ADAR; MX2/MX1; EIF2AK2
  RACK1 --- IFNAR1/IFNAR2; STAT1/STAT2
  TNFAIP3 -| TRAF6
  NFKB1/RELA => IL1A/IL1B; IL6; IL12A/IL12B
  EIF2AK2 phosphorylates EIF2S1
  FASLG -> FAS
  FAS -> FADD
  FADD -> CASP8
  CASP8 -> CASP3; BID
  BID -> BAX; BAK1
  RCHY1 -| TP53 (ubiquitination)
  TP73 => BBC3
  TRADD -> FADD
  BAD -| BCL2; BCL2L1
  BCL2 -| BAX; BAK1
  CYCS -> CASP9
  CASP9 -> CASP3
  APAF1 -> CASP9
  CDKN1B -| the complex of CCND1 group (CCND1, CCND2, CCND3, CCNE1, CCNE2) + CDK4/CDK6/CDK2
  IL2 -> IL2RA/IL2RB/IL2RG
  IL2RA/IL2RB/IL2RG --- JAK1/JAK3
  JAK1/JAK3 -> STAT3/STAT5B/132218650 [STAT5A] (phosphorylation)
  CD28 -> PIK3R3 group (PIK3R3, PIK3R1, PIK3R2, PIK3CB, PIK3CA, PIK3CD) (indirect effect)
  PIK3R3 group -> Phosphatidylinositol-3,4,5-trisphosphate
  Phosphatidylinositol-3,4,5-trisphosphate -> AKT2 group (AKT2, AKT3, AKT1, 132234607 [AKT])
  AKT2 group -| GSK3B (phosphorylation)
  CBLB -| PIK3R3 group (ubiquitination)
  SLAMF1 -| IL12A/IL12B (repression)
  FCGR2B -| IL12A/IL12B (repression)

Genes
  PIK3CB (132215517): phosphatidylinositol 4,5-bisphosphate 3-kinase catalytic subunit beta isoform isoform X1 [K00922; EC 2.7.1.153]
  PIK3CA (132230128): phosphatidylinositol 4,5-bisphosphate 3-kinase catalytic subunit alpha isoform isoform X1 [K00922; EC 2.7.1.153]
  PIK3CD (132231710): phosphatidylinositol 4,5-bisphosphate 3-kinase catalytic subunit delta isoform isoform X1 [K00922; EC 2.7.1.153]
  APAF1 (132227137): apoptotic protease-activating factor [K02084]
  CDK4 (132227827): cyclin-dependent kinase 4 isoform X1 [K02089; EC 2.7.11.22]
  CDK6 (132242936): cyclin-dependent kinase 6 [K02091; EC 2.7.11.22]
  BAD (132241476): bcl2-associated agonist of cell death isoform X1 [K02158]
  BAX (132216620): apoptosis regulator BAX [K02159]
  BCL2 (132239657): apoptosis regulator Bcl-2 isoform X1 [K02161]
  CASP3 (132228749): caspase-3 isoform X1 [K02187; EC 3.4.22.56]
  CDK2 (132227734): cyclin-dependent kinase 2 [K02206; EC 2.7.11.22]
  FADD (132241296): FAS-associated death domain protein [K02373]
  NFKB1 (132215694): nuclear factor NF-kappa-B p105 subunit isoform X1 [K02580]
  NFKBIB (132216920): NF-kappa-B inhibitor beta isoform X1 [K02581]
  PIK3R3 (132231240): phosphatidylinositol 3-kinase regulatory subunit gamma isoform X1 [K02649]
  PIK3R1 (132233575): phosphatidylinositol 3-kinase regulatory subunit alpha isoform X1 [K02649]
  PIK3R2 (132234815): phosphatidylinositol 3-kinase regulatory subunit beta [K02649]
  GSK3B (132230375): glycogen synthase kinase-3 beta isoform X1 [K03083; EC 2.7.11.26]
  CSNK2A2 (132217528): casein kinase II subunit alpha' isoform X1 [K03097; EC 2.7.11.1]
  132230105: casein kinase II subunit alpha [K03097; EC 2.7.11.1]
  CSNK2A1 (132239469): casein kinase II subunit alpha [K03097; EC 2.7.11.1]
  CSNK2B (132237714): casein kinase II subunit beta [K03115]
  TRADD (132217491): tumor necrosis factor receptor type 1-associated DEATH domain protein [K03171]
  TRAF3 (132228750): TNF receptor-associated factor 3 isoform X1 [K03174]
  TRAF6 (132241254): TNF receptor-associated factor 6 isoform X1 [K03175; EC 2.3.2.27]
  EIF2S1 (132233061): translation initiation factor 2 subunit 1 [K03237]
  EIF3H (132219593): translation initiation factor 3 subunit H [K03247]
  132215552: heat shock 70kDa protein 1/6/8 [K03283]
  132215788: heat shock 70kDa protein 1/6/8 [K03283]
  HSPA8 (132222009): heat shock cognate 71 kDa protein [K03283]
  132237693: heat shock 70kDa protein 1/6/8 [K03283]
  HSPA1A (132237695): heat shock 70kDa protein 1/6/8 [K03283]
  HSPA1B (132237696): heat shock 70kDa protein 1/6/8 [K03283]
  132211820: LOW QUALITY PROTEIN: membrane cofactor protein-like [K04007]
  132221094: membrane cofactor protein-like [K04007]
  132221249: membrane cofactor protein-like [K04007]
  FOS (132231259): protein c-Fos [K04379]
  IL1A (132213109): interleukin-1 alpha [K04383]
  FASLG (132220415): tumor necrosis factor ligand superfamily member 6 [K04389]
  FAS (132214976): tumor necrosis factor receptor superfamily member 6 isoform X1 [K04390]
  CASP8 (132238125): caspase-8 isoform X1 [K04398; EC 3.4.22.61]
  CASP9 (132231654): caspase-9 [K04399; EC 3.4.22.62]
  TAB2 (132236801): TGF-beta-activated kinase 1 and MAP3K7-binding protein 2 isoform X1 [K04404]
  MAP3K7 (132237065): mitogen-activated protein kinase kinase kinase 7 isoform X1 [K04427; EC 2.7.11.25]
  MAPK8 (132214715): mitogen-activated protein kinase 8 isoform X1 [K04440; EC 2.7.11.24]
  MAPK10 (132216708): mitogen-activated protein kinase 10 isoform X1 [K04440; EC 2.7.11.24]
  MAPK9 (132234601): mitogen-activated protein kinase 9 isoform X1 [K04440; EC 2.7.11.24]
  JUN (132231012): transcription factor Jun [K04448]
  TP53 (132218058): cellular tumor antigen p53 isoform X1 [K04451]
  AKT2 (132216889): RAC-beta serine/threonine-protein kinase [K04456; EC 2.7.11.1]
  AKT3 (132222407): RAC-gamma serine/threonine-protein kinase isoform X1 [K04456; EC 2.7.11.1]
  AKT1 (132228444): LOW QUALITY PROTEIN: RAC-alpha serine/threonine-protein kinase [K04456; EC 2.7.11.1]
  132234607: RAC serine/threonine-protein kinase [K04456; EC 2.7.11.1]
  CHUK (132214229): inhibitor of nuclear factor kappa-B kinase subunit alpha isoform X1 [K04467; EC 2.7.11.10]
  CCND1 (132241301): G1/S-specific cyclin-D1 isoform X1 [K04503]
  IL1B (132213110): interleukin-1 beta [K04519]
  BCL2L1 (132239491): bcl-2-like protein 1 [K04570]
  STAT3 (132218651): signal transducer and activator of transcription 3 [K04692]
  IRF9 (132240857): interferon regulatory factor 9 [K04693]
  BID (132228218): BH3 interacting domain death agonist [K04726]
  MYD88 (132215714): myeloid differentiation primary response protein MyD88 isoform X1 [K04729]
  IRAK1 (132224970): interleukin-1 receptor-associated kinase 1 isoform X1 [K04730; EC 2.7.11.1]
  IRAK4 (132227478): interleukin-1 receptor-associated kinase 4 isoform X1 [K04733; EC 2.7.11.1]
  NFKBIA (132241763): NF-kappa-B inhibitor alpha [K04734]
  RELA (132241412): transcription factor p65 isoform X1 [K04735]
  IL2RA (132215392): interleukin-2 receptor subunit alpha [K05068]
  IL2RB (132227010): (RefSeq) interleukin-2 receptor subunit beta [K05069]
  IL2RG (132224060): (RefSeq) cytokine receptor common subunit gamma isoform X1 [K05070]
  IFNAR1 (132229838): interferon alpha/beta receptor 1 isoform X1 [K05130]
  IFNAR2 (132229835): interferon alpha/beta receptor 2 isoform X1 [K05131]
  TLR7 (132223823): toll-like receptor 7 [K05404]
  IL6 (132243029): interleukin-6 [K05405]
  IL12A (132229142): interleukin-12 subunit alpha [K05406]
  TBK1 (132227867): serine/threonine-protein kinase TBK1 isoform X1 [K05410; EC 2.7.11.10]
  IRF3 (132216202): interferon regulatory factor 3 isoform X1 [K05411]
  132211867: interferon alpha [K05414]
  132211868: interferon alpha [K05414]
  132211869: interferon alpha [K05414]
  132211870: interferon alpha [K05414]
  IFNB1 (132212752): interferon beta [K05415]
  IL12B (132234353): interleukin-12 subunit beta [K05425]
  IL2 (132234311): interleukin-2 [K05429]
  MSN (132224386): moesin [K05763]
  CD3D (132240484): T-cell surface glycoprotein CD3 delta chain [K06450]
  CD3E (132240485): T-cell surface glycoprotein CD3 epsilon chain [K06451]
  CD3G (132240482): T-cell surface glycoprotein CD3 gamma chain [K06452]
  CD28 (132238149): T-cell-specific surface glycoprotein CD28 [K06470]
  SLAMF1 (132220540): signaling lymphocytic activation molecule family member 1 [K06536]
  132234658: C-type lectin domain family 4 member L/M [K06563]
  CDKN1B (132227307): cyclin-dependent kinase inhibitor 1B [K06624]
  CCNE1 (132217634): G1/S-specific cyclin-E1 [K06626]
  CCNE2 (132219712): G1/S-specific cyclin-E1 [K06626]
  IKBKB (132228611): inhibitor of nuclear factor kappa-B kinase subunit beta isoform X1 [K07209; EC 2.7.11.10]
  IKBKG (132224109): NF-kappa-B essential modulator isoform X1 [K07210]
  IKBKE (132221227): inhibitor of nuclear factor kappa-B kinase subunit epsilon isoform X1 [K07211; EC 2.7.11.10]
  RAB9A (132224100): Ras-related protein Rab-9A [K07899]
  RAB9B (132224170): Ras-related protein Rab-9B [K07900]
  CYCS (132243042): cytochrome c [K08738]
  IRF7 (132241806): interferon regulatory factor 7 isoform X1 [K09447]
  BBC3 (132216674): Bcl-2-binding component 3 [K10132]
  RCHY1 (132217917): RING finger and CHY zinc finger domain-containing protein 1 [K10144; EC 2.3.2.27]
  TP73 (132231754): tumor protein p73 [K10148]
  CCND2 (132228041): G1/S-specific cyclin-D2 [K10151]
  CCND3 (132237332): G1/S-specific cyclin-D3 isoform X1 [K10152]
  TLR2 (132235454): toll-like receptor 2 isoform X1 [K10159]
  TLR4 (132212331): toll-like receptor 4 [K10160]
  TWF2 (132215785): toll-like receptor 9 [K10161]
  JAK1 (132230981): tyrosine-protein kinase JAK1 [K11217; EC 2.7.10.2]
  JAK3 (132234824): Janus kinase 3 [K11218; EC 2.7.10.2]
  TYK2 (132235064): non-receptor tyrosine-protein kinase TYK2 isoform X1 [K11219; EC 2.7.10.2]
  STAT1 (132238061): signal transducer and activator of transcription 1-alpha/beta isoform X1 [K11220]
  STAT2 (132227766): signal transducer and activator of transcription 2 [K11221]
  132218650: signal transducer and activator of transcription 5A [K11223]
  STAT5B (132218652): signal transducer and activator of transcription 5B [K11224]
  TNFAIP3 (132236930): tumor necrosis factor alpha-induced protein 3 isoform X1 [K11859; EC 3.4.19.12]
  FCGR2B (132220311): low affinity immunoglobulin gamma Fc region receptor II-b isoform X1 [K12560]
  RIGI (132212055): antiviral innate immune response receptor RIG-I isoform X1 [K12646; EC 5.6.2.6]
  IFIH1 (132238589): interferon-induced helicase C domain-containing protein 1 isoform X1 [K12647; EC 5.6.2.6]
  MAVS (132239400): mitochondrial antiviral-signaling protein [K12648]
  ADAR (132221115): LOW QUALITY PROTEIN: double-stranded RNA-specific adenosine deaminase [K12968; EC 3.5.4.37]
  BAK1 (132237459): Bcl-2 homologous antagonist/killer [K14021]
  RACK1 (132234581): (RefSeq) small ribosomal subunit protein RACK1 [K14753]
  MX2 (132229894): interferon-induced GTP-binding protein Mx [K14754]
  MX1 (132229895): interferon-induced GTP-binding protein Mx [K14754]
  EIF2AK2 (132213473): (RefSeq) interferon-induced, double-stranded RNA-activated protein kinase isoform X1 [K16195; EC 2.7.11.1]
  CBLB (132230447): E3 ubiquitin-protein ligase CBL-B isoform X1 [K22517; EC 2.3.2.27]
